Glycine biosynthesis in Bacteroides faecichinchillae

Class: Amino-acid biosynthesis. Proteins placed by automatic annotation (unreviewed entries).

Sub-pathway: glycine from L-serine
Step 1 of 1: glycine hydroxymethyltransferase (EC 2.1.2.1). Genes: glyA (SAMN05444349_101243, A0A1M4SSY4)
  (6R)-5,10-methylene-5,6,7,8-tetrahydrofolate + glycine + H2O = (6S)-5,6,7,8-tetrahydrofolate + L-serine [RHEA:15481]
